MapMan bin: Carbohydrate metabolism
Species: Micromonas commoda
Database: MapMan bin assignment (PLAZA 5.0)
Identifier: 3
Child terms with annotated genes: Carbohydrate metabolism > sucrose metabolism (7); Carbohydrate metabolism > gluconeogenesis (4); Carbohydrate metabolism > plastidial glycolysis (4); Carbohydrate metabolism > nucleotide sugar biosynthesis (19); Carbohydrate metabolism > starch metabolism (34); Carbohydrate metabolism > trehalose metabolism (3); Carbohydrate metabolism > mannose metabolism (3); Carbohydrate metabolism > galactose metabolism (1); Carbohydrate metabolism > ribose metabolism (2); Carbohydrate metabolism > oxidative pentose phosphate pathway (10)

Carbohydrate metabolism > sucrose metabolism (7):
MCO02G104, MCO01G554, MCO10G120, MCO03G101, MCO04G290, MCO13G270, MCO09G199

Carbohydrate metabolism > gluconeogenesis (4):
MCO12G211, MCO10G120, MCO01G687, MCO14G521

Carbohydrate metabolism > plastidial glycolysis (4):
- MCO13G312
- MCO01G025
- MCO01G536
- MCO12G154

Carbohydrate metabolism > nucleotide sugar biosynthesis (19):
- MCO13G065
- MCO16G201
- MCO12G318
- MCO09G795
- MCO11G047
- MCO07G054
- MCO10G218
- MCO09G229
- MCO13G002
- MCO16G228
- MCO08G085
- MCO10G316
- MCO09G501
- MCO16G082
- MCO11G760
- MCO16G019
- MCO11G499
- MCO02G083
- MCO04G516

Carbohydrate metabolism > starch metabolism (34):
- MCO01G332
- MCO08G089
- MCO01G130
- MCO11G850
- MCO10G093
- MCO15G224
- MCO05G382
- MCO06G074
- MCO16G440
- MCO02G032
- MCO12G264
- MCO11G075
- MCO14G285
- MCO07G158
- MCO16G012
- MCO03G482
- MCO03G250
- MCO08G155
- MCO16G430
- MCO11G913
- MCO01G713
- MCO08G308
- MCO13G310
- MCO01G575
- MCO01G760
- MCO10G386
- MCO14G300
- MCO13G077
- MCO02G349
- MCO15G226
- MCO16G355
- MCO15G288
- MCO02G281
- MCO16G357

Carbohydrate metabolism > trehalose metabolism (3):
- MCO01G212
- MCO05G351
- MCO12G240

Carbohydrate metabolism > mannose metabolism (3):
- MCO03G445
- MCO04G121
- MCO09G500

Carbohydrate metabolism > galactose metabolism (1):
- MCO14G377

Carbohydrate metabolism > ribose metabolism (2):
MCO13G515, MCO15G239

Carbohydrate metabolism > oxidative pentose phosphate pathway (10):
MCO03G418, MCO04G184, MCO07G630, MCO09G104, MCO10G194, MCO11G321, MCO11G724, MCO14G581, MCO16G033, MCO16G291
